Organism: Pseudomonas linyingensis. Proteins placed by automatic annotation (unreviewed entries).

Sub-pathway: KDO(2)-lipid A from CMP-3-deoxy-D-manno-octulosonate and lipid IV(A)
Step 3 of 4: Kdo2-lipid IVA acyltransferase (EC 2.3.1.241). Genes: lpxL (SAMN05216201_12035, A0A1H7BZK6)
  an alpha-Kdo-(2->4)-alpha-Kdo-(2->6)-lipid IVA + a fatty acyl-[ACP] = an alpha-Kdo-(2->4)-alpha-Kdo-(2->6)-(acyl)-lipid IVA + holo-[ACP] [RHEA:69396]

Not placed at a step:
Other members. Genes: acpP (SAMN05216201_103180, A0A1H6V1H3)

Pathway: KDO(2)-lipid A biosynthesis (glycolipid biosynthesis) in Pseudomonas linyingensis.
